L-valine biosynthesis in Kazachstania africana CBS 2517

Class: Amino-acid biosynthesis. Proteins placed by automatic annotation (unreviewed entries).

Sub-pathway: L-valine from pyruvate
Step 1 of 4: acetolactate synthase (EC 2.2.1.6). Genes: KAFR0A00570 (KAFR_0A00570, H2AM95)
  2 pyruvate + H(+) = (2S)-2-acetolactate + CO2 [RHEA:25249]
Step 2 of 4: ketol-acid reductoisomerase (NADP(+)) (EC 1.1.1.86); ketol-acid reductoisomerase [NAD(P)(+)] (EC 1.1.1.383). Genes: KAFR0A06280 (KAFR_0A06280, H2ANW3)
  (2R)-2,3-dihydroxy-3-methylbutanoate + NADP(+) = (2S)-2-acetolactate + NADPH + H(+) [RHEA:22068]
  (2R,3R)-2,3-dihydroxy-3-methylpentanoate + NADP(+) = (S)-2-ethyl-2-hydroxy-3-oxobutanoate + NADPH + H(+) [RHEA:13493]
Step 3 of 4: dihydroxy-acid dehydratase (EC 4.2.1.9). Genes: KAFR0B04000 (KAFR_0B04000, H2AQP6)
  (2R,3R)-2,3-dihydroxy-3-methylpentanoate = (S)-3-methyl-2-oxopentanoate + H2O [RHEA:27694]
  (2R)-2,3-dihydroxy-3-methylbutanoate = 3-methyl-2-oxobutanoate + H2O [RHEA:24809]

Not placed at a step:
Other members. Genes: KAFR0I02260 (KAFR_0I02260, H2B055)
